Organism: Dyadobacter jejuensis. Proteins placed by automatic annotation (unreviewed entries).

Other members. Genes: CLV98_101717 (A0A316ASE6)

Pathway: UDP-alpha-D-xylose biosynthesis (nucleotide-sugar biosynthesis) in Dyadobacter jejuensis.
